MapMan bin: Cytoskeleton organisation > microfilament network > actin-membrane compartment interaction > NET-type actin-membrane nexus protein families > actin-binding protein (NET3)
Species: Ananas comosus
Database: MapMan bin assignment (PLAZA 5.0)
Identifier: 20.2.5.1.3
Parent bin: Cytoskeleton organisation > microfilament network > actin-membrane compartment interaction > NET-type actin-membrane nexus protein families

Genes assigned to this bin (3):
- Aco001942
- Aco002408
- Aco028790
